Target: Dph1
Organism: Rattus norvegicus (translated from human by orthology)
Evidence: text mining, prediction, high-throughput screens or automatic expansion of pathway diagrams; not curated as such by hand
Identifier: A0A0G2K269

Text-mined or predicted regulation:
1. Transcription factors without a cited paper, each regulates transcription of Dph1: A0A8I5ZMQ8, Ets1, Mitf, Spi1, Tfap2c [PAZAR, DoRothEA confidence D]; A6JIQ4, Sin3a [ENCODE-proximal]; Egr1 [ENCODE-proximal, PAZAR, DoRothEA confidence D]; Mxi1 [ReMap, DoRothEA confidence D]